Organism: Gossypium laxum. Proteins placed by automatic annotation (unreviewed entries).

Sub-pathway: D-ribose 5-phosphate from D-ribulose 5-phosphate (non-oxidative stage)
Step 1 of 1: ribose-5-phosphate isomerase (EC 5.3.1.6). Genes: Golax_018439 (A0A7J8Z440), Golax_025071 (A0A7J8ZE04), Golax_010656 (A0A7J8ZI60), Golax_015171 (A0A7J8ZX45)
  aldehydo-D-ribose 5-phosphate = D-ribulose 5-phosphate [RHEA:14657]

Sub-pathway: D-glyceraldehyde 3-phosphate and beta-D-fructose 6-phosphate from D-ribose 5-phosphate and D-xylulose 5-phosphate (non-oxidative stage)
Step 2 of 3: transaldolase (EC 2.2.1.2). Genes: Golax_002541 (A0A7J9ARW2)
  D-sedoheptulose 7-phosphate + D-glyceraldehyde 3-phosphate = D-erythrose 4-phosphate + beta-D-fructose 6-phosphate [RHEA:17053]

Sub-pathway: D-ribulose 5-phosphate from D-glucose 6-phosphate (oxidative stage)
Step 1 of 3: glucose-6-phosphate dehydrogenase (NADP(+)) (EC 1.1.1.49); glucose-6-phosphate dehydrogenase [NAD(P)(+)] (EC 1.1.1.363). Genes: Golax_017447 (A0A7J8Z090), Golax_010874 (A0A7J8ZIP9), Golax_014352 (A0A7J8ZUG0)
  D-glucose 6-phosphate + NADP(+) = 6-phospho-D-glucono-1,5-lactone + NADPH + H(+) [RHEA:15841]
Step 2 of 3: 6-phosphogluconolactonase (EC 3.1.1.31). Genes: Golax_000637 (A0A7J9AUB6), Golax_004572 (A0A7J9AZG5), Golax_025893 (A0A7J9B4P9)
  6-phospho-D-glucono-1,5-lactone + H2O = 6-phospho-D-gluconate + H(+) [RHEA:12556]
Step 3 of 3: phosphogluconate dehydrogenase (NADP(+)-dependent, decarboxylating) (EC 1.1.1.44). Genes: Golax_016906 (A0A7J8YZ94), Golax_023800 (A0A7J8ZBH9), Golax_006484 (A0A7J9A441)
  6-phospho-D-gluconate + NADP(+) = D-ribulose 5-phosphate + CO2 + NADPH [RHEA:10116]

Not placed at a step:
Other members. Genes: Golax_003135 (A0A7J9AEG8), Golax_003136 (A0A7J9AG52), Golax_000078 (A0A7J9AY01)

Pathway: pentose phosphate pathway (carbohydrate degradation) in Gossypium laxum.
